A KEGG organism pathway
Organism: Pyrodictium abyssi (Prokaryotes > Archaea > Thermoproteota > Pyrodictium)
Genes are placed on KEGG's reference pathway by orthology. The organism may not use every step.

Reactions:
* 3'-Phosphoadenylyl sulfate => Sulfite. Thioredoxin + 3'-Phosphoadenylyl sulfate <=> Thioredoxin disulfide + Sulfite + Adenosine 3',5'-bisphosphate (R02021, EC 1.8.4.8). Catalysed by phosphoadenosine phosphosulfate reductase: PABY_06680.
* O-Acetyl-L-serine + Hydrogen sulfide => L-Cysteine. O-Acetyl-L-serine + Hydrogen sulfide <=> L-Cysteine + Acetate (R00897, EC 2.5.1.47, 2.5.1.65). Catalysed by cysteine synthase: cysK (PABY_04210); cysteine synthase / O-phosphoserine sulfhydrylase / cystathionine beta-synthase: PABY_05110.
* Sulfur => Hydrogen sulfide. Sulfur + Reduced acceptor <=> Hydrogen sulfide + Acceptor (R03533). Catalysed by sulfur reductase membrane anchor: nrfD_3 (PABY_07290).
* O-Succinyl-L-homoserine + Hydrogen sulfide => Succinate + L-Homocysteine. O-Succinyl-L-homoserine + Hydrogen sulfide <=> L-Homocysteine + Succinate (R01288, EC 2.5.1.48). Catalysed by cystathionine gamma-synthase: PABY_20700.
* Hydrogen sulfide => Polysulfide. n Hydrogen sulfide + n Quinone <=> Polysulfide + n Hydroquinone (R10152, EC 1.8.5.4). Catalysed by sulfide:quinone oxidoreductase: PABY_23650.

Other genes on the map:
* PABY_00800: hypothetical protein [K15551]
* PABY_00780: ABC transporter ATP-binding protein [K15555; EC 7.6.2.14]

Name of this pathway: Sulfur metabolism - Pyrodictium abyssi
KEGG pathway pabi00920
Class: Metabolism > Energy metabolism

Modules complete in this genome:
* Sulfur reduction, sulfur => sulfide (M00986)
